MapMan bin: Protein modification > lipidation > Cys-linked S-acylation > protein S-acyltransferase
Species: Chlamydomonas reinhardtii
Database: MapMan bin assignment (PLAZA 5.0)
Identifier: 18.3.3.1
Parent bin: Protein modification > lipidation > Cys-linked S-acylation

Genes assigned to this bin (1):
- CHLRE_10g446700v5 (uncharacterized protein)
